One subsystem of EMBL GEMs Vagococcus teuberi DSM 21459, a genome-scale metabolic model of Vagococcus teuberi DSM 21459: 6 reactions and 4 genes.
The model file names no subsystems; reactions are grouped by the subsystem or pathway that their identifiers have in BiGG, VMH, KEGG or MetaCyc, so a group may be only a fragment of its pathway.

1. 4-hydroxybutanoyl-CoA dehydratase
   4-Hydroxybutanoyl-CoA => H2O + Vinylacetyl-CoA  (cytosol)

2. Acetoin dehydrogenase, EC 1.1.1.303
   NAD+ + R Acetoin => H+ + NADH + Diacetyl  (cytosol)
   Genes: WP_071456337.1

3. Acetoin dehydrogenase
   NADP+ + R Acetoin => H+ + NADPH + Diacetyl  (cytosol)
   Genes: WP_071456337.1

4. Butyrate kinase, EC 2.7.2.7
   ATP + Butyrate (n-C4:0) => ADP + Butanoyl phosphate  (cytosol)
   Genes: WP_071456735.1

5. Phosphate butyryltransferase, EC 2.3.1.19
   Butanoyl-CoA + Phosphate <=> CoA + Butanoyl phosphate  (cytosol)
   Genes: WP_071456308.1 or WP_071456734.1

6. HCO3 equilibration reaction, EC 4.2.1.1
   CO2 + H2O <=> H+ + Bicarbonate  (cytosol)
   Genes: none (spontaneous)

Genes: WP_071456337.1, WP_071456735.1, WP_071456308.1, WP_071456734.1

Subsystem: Butanoate metabolism